Glyoxylate and dicarboxylate metabolism in Burkholderia arboris
Subsystem of 488730.15 (emmamglass/ProbioticsAndWomensHealth), a genome-scale metabolic model of Burkholderia arboris. It holds 21 reactions and 72 genes.
The model file names no subsystems; reactions are grouped by the subsystem or pathway that their identifiers have in BiGG, VMH, KEGG or MetaCyc, so a group may be only a fragment of its pathway.
Identifiers like bstl:BBJ41_31315 are KEGG genes, often of other species, which seem to stand in for this genome's matching genes.

1. tartrate dehydrogenase, EC 1.1.1.93
   Tartrate + NAD <-> Oxaloglycolate + NADH + H+  (cytosol)
   Genes: bstl:BBJ41_31315 or bstl:BBJ41_28065

2. meso-Tartaric acid:NAD+ oxidoreductase, EC 1.1.1.93
   meso-Tartrate + NAD <-> NADH + H+ + Oxaloglycolate  (cytosol)
   Genes: bstl:BBJ41_31315 or bstl:BBJ41_28065

3. CAT, EC 1.11.1.21, 1.11.1.6
   2 H2O2 -> 2 H2O + O2  (cytosol)
   Genes: bcj:BCAM0931 or bced:DM42_1766 or rsa:RSal33209_0845 or hda:BB347_06100

4. Glycolaldehyde Dehydrogenase, EC 1.2.1.21
   Glycolaldehyde + H2O + NAD -> NADH + 2 H+ + Glycolate  (cytosol)
   Genes: bcep:APZ15_26500

5. (S)-2-Hydroxy-Acid Oxidase, EC 1.1.3.15
   Glycolate + O2 -> H2O2 + Glyoxalate  (cytosol)
   Genes: bpyr:ABD05_09240 or cthm:CFE_0994 or bcep:APZ15_24690 or aprs:BI364_01680 or nam:NAMH_0817 or sted:SPTER_14800 or bsem:WJ12_33945 or brn:D1F64_04250 or bmec:WJ16_03265 or bcep:APZ15_24695 or bpyr:ABD05_09245 or dao:Desac_0637

6. ICL, EC 4.1.3.1
   D-threo-Isocitric acid <-> Succinate + Glyoxalate  (cytosol)
   Genes: bsem:WJ12_27935 or bceo:I35_2045

7. 2-Keto-4-Hydroxyglutaric Aldolase, EC 4.1.3.16, 4.1.3.42
   4-Hydroxy-2-oxoglutarate <-> Pyruvate + Glyoxalate  (cytosol)
   Genes: tmr:Tmar_1165 or bcon:NL30_20795

8. Glyoxylate Reductase (Nadp+), EC 1.1.1.26, 1.1.1.79
   NADP + Glycolate <-> NADPH + Glyoxalate + H+  (cytosol)
   Genes: bct:GEM_2415 or bcn:Bcen_6348 or bsem:WJ12_14845

9. Glyoxylate Carboxy-Lyase (Dimerizing; Tartronate-Semialdehyde-Forming), EC 4.1.1.47
   2 Glyoxalate + H+ <-> Tartronate semialdehyde + CO2  (cytosol)
   Genes: bur:Bcep18194_A5178

10. (R)-Glycerate:NADP+ oxidoreductase, EC 1.1.1.60
   NADP + Glycerate <-> NADPH + H+ + Tartronate semialdehyde  (cytosol)
   Genes: bcj:BCAL2026 or bur:Bcep18194_A5180

11. 2-Hydroxy-3-Oxopropionate Reductase, EC 1.1.1.60
   NAD + Glycerate <-> NADH + H+ + Tartronate semialdehyde  (cytosol)
   Genes: bcj:BCAL2026 or bur:Bcep18194_A5180

12. Hydroxypyruvate Aldose-Ketose-Isomerase, EC 5.3.1.22
   Hydroxypyruvate <-> Tartronate semialdehyde  (cytosol)
   Genes: halo:BWR19_00375 or bam:Bamb_1816

13. Glycolate dehydrogenase (NAD), EC 1.1.1.26, 1.1.1.29, 1.1.99.14
   NAD + Glycolate <-> NADH + Glyoxalate + H+  (cytosol)
   Genes: bpyr:ABD05_14380

14. Phosphoglycolate Phosphatase, Glyoxysomal, EC 3.1.3.18
   2-Phosphoglycolate + H2O -> Phosphate + Glycolate  (cytosol)
   Genes: bstl:BBJ41_24045 or bme:BMEI1446 or bcon:NL30_02500 or sros:BBH56_00915 or bsem:WJ12_05190 or brh:RBRH_02383 or vai:BU251_00265 or gbi:PG2T_11870 or bcn:Bcen_2570

15. (3R)-3-Hydroxybutanoyl-CoA hydro-lyase, EC 4.2.1.55
   (R)-3-Hydroxybutanoyl-CoA <-> H2O + Crotonyl-CoA  (cytosol)
   Genes: bpyr:ABD05_33140 or gsr:GS3922_06295

16. Formyltetrahydrofolate Hydrolase, EC 3.5.1.10
   H2O + 10-Formyltetrahydrofolate <-> Formate + H+ + Tetrahydrofolate  (cytosol)
   Genes: bsem:WJ12_31465 or bsem:WJ12_13970

17. Nad+ Oxidoreductase, EC 1.17.1.9, 1.2.1.2
   NAD + Formate -> NADH + CO2  (cytosol)
   Genes: bur:Bcep18194_B2098 or bsem:WJ12_04775 or bcep:APZ15_36670 or bstl:BBJ41_06995 or bur:Bcep18194_B2099 or pir:VN12_22090 or atu:Atu1548 or bur:Bcep18194_B2100 or bpyr:ABD05_10760 or btei:WS51_03360 or bcm:Bcenmc03_0991 or bsem:WJ12_25345 or lne:FZC33_24065

18. Aminomethyltransferase, EC 1.4.4.2, 1.8.1.4, 2.1.2.10
   NAD + Glycine + Tetrahydrofolate <-> NADH + CO2 + NH3 + 5-10-Methylenetetrahydrofolate  (cytosol)
   Genes: dfg:B0537_02455 or bcep:APZ15_04660 or mym:A176_000558 or bcep:APZ15_04665 or pgm:PGRAT_22890 or bsem:WJ12_00755 or bsem:WJ12_06080 or bcon:NL30_12100 or srat:FY406_03490 or bstl:BBJ41_04560

19. (2S)-ethylmalonyl-CoA epimerase, EC 5.1.99.1
   Ethylmalonyl-CoA <-> (2R)-ethylmalonyl-CoA  (cytosol)
   Genes: bct:GEM_3732

20. (R)-3-Hydroxybutanoyl-CoA:NADP+ oxidoreductase, EC 1.1.1.36
   (R)-3-Hydroxybutanoyl-CoA + NADP <-> NADPH + H+ + Acetoacetyl-CoA  (cytosol)
   Genes: bcn:Bcen_6290 or bstl:BBJ41_14915

21. Oxalate Decarboxylase, EC 4.1.1.2
   Oxalate + H+ -> CO2 + Formate  (cytosol)
   Genes: bceo:I35_5640